Phytohormone action > jasmonic acid > biosynthesis > OPC-8:CoA synthetase (ACS)
Aquilegia oxysepala, MapMan bin assignment (PLAZA 5.0)

Identifier: 11.7.1.7
Parent bin: Phytohormone action > jasmonic acid > biosynthesis

Genes assigned to this bin (1):
- Aqoxy5G01056
